One subsystem of 1926276.3 (emmamglass/ProbioticsAndWomensHealth), a genome-scale metabolic model of Actinomyces culturomici: 16 reactions and 35 genes.
The model file names no subsystems; reactions are grouped by the subsystem or pathway that their identifiers have in BiGG, VMH, KEGG or MetaCyc, so a group may be only a fragment of its pathway.
Gene identifiers with a prefix, such as fpa:FPR_09740, appear to be sequence matches in KEGG and can belong to other species.

1. D-Glucoside glucohydrolase, EC 3.2.1.21
   D-Glucoside + H2O <=> D-Glucose + ROH  (cytosol)
   Genes: fpa:FPR_09740 or cet:B8281_04585 or ske:Sked_03060 or actz:CWT12_07210 or thr:TRQ7_05335 or cej:GC089_06650 or msm:MSMEG_5144 or noa:BKM31_32915 or actz:CWT12_07205 or actz:CWT12_02005 or now:GBF35_11770 or prv:G7070_11560 or lxy:O159_27230 or paus:NCTC13651_02167 or ssyi:EKG83_27365

2. Cellobiose Glucohydrolase, EC 3.2.1.21
   CELB + H2O <=> 2 beta-D-Glucose  (cytosol)
   Genes: fpa:FPR_09740 or cet:B8281_04585 or ske:Sked_03060 or actz:CWT12_07210 or thr:TRQ7_05335 or cej:GC089_06650 or msm:MSMEG_5144 or noa:BKM31_32915 or actz:CWT12_07205 or actz:CWT12_02005 or now:GBF35_11770 or prv:G7070_11560 or lxy:O159_27230 or paus:NCTC13651_02167 or ssyi:EKG83_27365

3. Isomaltose 6-alpha-D-glucanohydrolase, EC 3.2.1.10
   Brachiose + H2O <=> beta-D-Glucose + ALPHA-D-GLUCOSE  (cytosol)
   Genes: tpyo:X956_02380

4. maltose glucohydrolase, EC 3.2.1.20
   H2O + Maltose <=> 2 ALPHA-D-GLUCOSE  (cytosol)
   Genes: saca:FFV09_16835 or tpy:CQ11_05555 or amy:ADJ76_00480 or acq:AM609_07580 or gwc:GWCH70_0704 or sna:Snas_3307

5. R06088, EC 3.2.1.20, 3.2.1.26, 3.2.1.48
   H2O + Sucrose <=> FRUCTOSE + ALPHA-D-GLUCOSE  (cytosol)
   Genes: saca:FFV09_16835 or tpy:CQ11_05555 or amy:ADJ76_00480 or soo:FBF35_02355 or acq:AM609_07580 or gwc:GWCH70_0704 or sna:Snas_3307

6. Hexokinase, EC 2.7.1.1, 2.7.1.4
   ATP + FRUCTOSE <=> ADP + H+ + 6-O-phosphonato-beta-D-fructofuranose  (cytosol)
   Genes: soo:FBF35_08080

7. Udp-Glucuronate Decarboxylase, EC 4.1.1.35
   UDPglucuronate + H+ => UDP-xylose + CO2  (cytosol)
   Genes: mgg:MPLG2_2610

8. Protein-N(pai)-phosphohistidine:sugar N(pai)-phosphotransferase, EC 2.7.1.69
   Maltose + Protein N-pros-phosphohistidine <=> maltose-6-phosphate + Protein histidine  (cytosol)
   Genes: aori:SD37_14630

9. rxn11965, EC 2.7.1.69
   TRHL + Protein N-pros-phosphohistidine <=> Trehalose 6-phosphate + Protein histidine  (cytosol)
   Genes: aori:SD37_14630

10. R06212, EC 2.7.1.69
   Sucrose + Protein N-pros-phosphohistidine <=> 6-Phosphosucrose + Protein histidine  (cytosol)
   Genes: ljn:T285_08605 or soo:FBF35_02360

11. Beta-Fructofuranosidase, EC 3.2.1.26
   H2O + 6-Phosphosucrose <=> D-glucose-6-phosphate + D-Fructose  (cytosol)
   Genes: soo:FBF35_02355

12. Maltose alpha-D-glucosylmutase, EC 5.4.99.16
   Maltose <=> TRHL  (cytosol)
   Genes: ahw:NCTC11636_02540

13. ATP:alpha-maltose 1-phosphotransferase, EC 2.7.1.175
   ATP + Maltose <=> 4-O-alpha-D-glucopyranosyl-1-O-phosphonato-alpha-D-glucopyranose + ADP + H+  (cytosol)
   Genes: asla:NCTC11923_01353

14. Adenosine Diphosphate Glucose Pyrophosphorylase, EC 2.7.7.27
   ATP + Glucose-1-phosphate => ADPglucose + PPi  (cytosol)
   Genes: soo:FBF35_05875

15. beta-D-Glucose 1-phosphate 1,6-phosphomutase, EC 5.4.2.6
   beta-D-Glucose 1-phosphate <=> beta-D-Glucose 6-phosphate  (cytosol)
   Genes: fbu:UJ101_01682

16. 1,4-alpha-D-Glucan:orthophosphate alpha-D-glucosyltransferase, EC 2.4.1.1
   Amylose + Glucose-1-phosphate <=> Phosphate + Starch  (cytosol)
   Genes: roc:HF520_11780 or amy:ADJ76_03940 or soo:FBF35_02785

Genes: fpa:FPR_09740, cet:B8281_04585, ske:Sked_03060, actz:CWT12_07210, thr:TRQ7_05335, cej:GC089_06650, msm:MSMEG_5144, noa:BKM31_32915, actz:CWT12_07205, actz:CWT12_02005, now:GBF35_11770, prv:G7070_11560, lxy:O159_27230, paus:NCTC13651_02167, ssyi:EKG83_27365, mgg:MPLG2_2610, aori:SD37_14630, tpyo:X956_02380, ljn:T285_08605, soo:FBF35_02360, ahw:NCTC11636_02540, saca:FFV09_16835, tpy:CQ11_05555, amy:ADJ76_00480, acq:AM609_07580, gwc:GWCH70_0704, sna:Snas_3307, soo:FBF35_02355, asla:NCTC11923_01353, soo:FBF35_05875, fbu:UJ101_01682, roc:HF520_11780, amy:ADJ76_03940, soo:FBF35_02785, soo:FBF35_08080

Subsystem: Starch and sucrose metabolism